Purine and Pyrimidine Biosynthesis in Sanguibacter gelidistatuariae ISLP 3
Subsystem of EMBL GEMs Sanguibacter gelidistatuariae ISLP 3, a genome-scale metabolic model of Sanguibacter gelidistatuariae ISLP 3. It holds 22 reactions and 25 genes.
The model file names no subsystems; reactions are grouped by the subsystem or pathway that their identifiers have in BiGG, VMH, KEGG or MetaCyc, so a group may be only a fragment of its pathway.

reaction | equation | compartment | EC | gene rule | PMID
ADSS: Adenylosuccinate synthase | L-Aspartate + GTP + IMP => N6-(1,2-Dicarboxyethyl)-AMP + GDP + 2 H+ + Phosphate | cytosol | 6.3.4.4 | WP_093181125.1 | -
ADSL1r: Adenylsuccinate lyase | N6-(1,2-Dicarboxyethyl)-AMP <=> AMP + Fumarate | cytosol | 4.3.2.2 | WP_093181015.1 | -
ADSL2r: Adenylosuccinate lyase | (S)-2-[5-Amino-1-(5-phospho-D-ribosyl)imidazole-4-carboxamido]succinate <=> 5-Amino-1-(5-Phospho-D-ribosyl)imidazole-4-carboxamide + Fumarate | cytosol | 4.3.2.2 | WP_093181015.1 | -
AICART: Phosphoribosylaminoimidazolecarboxamide formyltransferase | 10-Formyltetrahydrofolate + 5-Amino-1-(5-Phospho-D-ribosyl)imidazole-4-carboxamide <=> 5-Formamido-1-(5-phospho-D-ribosyl)imidazole-4-carboxamide + 5,6,7,8-Tetrahydrofolate | cytosol | 2.1.2.3 | WP_093182308.1 | -
IMPC: IMP cyclohydrolase | H2O + IMP <=> 5-Formamido-1-(5-phospho-D-ribosyl)imidazole-4-carboxamide | cytosol | 3.5.4.10 | WP_093182308.1 | -
GARFT: Phosphoribosylglycinamide formyltransferase | 10-Formyltetrahydrofolate + N1-(5-Phospho-D-ribosyl)glycinamide <=> N2-Formyl-N1-(5-phospho-D-ribosyl)glycinamide + H+ + 5,6,7,8-Tetrahydrofolate | cytosol | 2.1.2.2 | WP_093182303.1 | -
PRFGS: Phosphoribosylformylglycinamidine synthase | ATP + N2-Formyl-N1-(5-phospho-D-ribosyl)glycinamide + L-Glutamine + H2O => ADP + 2-(Formamido)-N1-(5-phospho-D-ribosyl)acetamidine + L-Glutamate + H+ + Phosphate | cytosol | 6.3.5.3 | WP_093181135.1 and WP_093181167.1 | -
PRAIS: Phosphoribosylaminoimidazole synthase | ATP + 2-(Formamido)-N1-(5-phospho-D-ribosyl)acetamidine => ADP + 5-amino-1-(5-phospho-D-ribosyl)imidazole + 2 H+ + Phosphate | cytosol | 6.3.3.1 | WP_093181247.1 | -
ASPCT: Aspartate carbamoyltransferase | L-Aspartate + Carbamoyl phosphate => N-Carbamoyl-L-aspartate + H+ + Phosphate | cytosol | 2.1.3.2 | WP_093181895.1 | -
DHORTS: Dihydroorotase | (S)-Dihydroorotate + H2O <=> N-Carbamoyl-L-aspartate + H+ | cytosol | 3.5.2.3 | WP_093181894.1 | -
CTPS2: CTP synthase (glutamine) | ATP + L-Glutamine + H2O + UTP => ADP + CTP + L-Glutamate + 2 H+ + Phosphate | cytosol | 6.3.4.2 | WP_093184954.1 | -
DHORD2: Dihydoorotic acid dehydrogenase (quinone8) | (S)-Dihydroorotate + Ubiquinone-8 => Orotate + Ubiquinol-8 | cytosol | - | WP_093183868.1 | -
ORPT: Orotate phosphoribosyltransferase | Orotidine 5'-phosphate + Diphosphate <=> Orotate + 5-Phospho-alpha-D-ribose 1-diphosphate | cytosol | 2.4.2.10 | WP_093181667.1 | -
GLUPRT: Glutamine phosphoribosyldiphosphate amidotransferase | L-Glutamine + H2O + 5-Phospho-alpha-D-ribose 1-diphosphate => L-Glutamate + Diphosphate + 5-Phospho-beta-D-ribosylamine | cytosol | 2.4.2.14 | WP_093181246.1 or WP_093183215.1 | -
PRAGSr: Phosphoribosylglycinamide synthase | ATP + Glycine + 5-Phospho-beta-D-ribosylamine <=> ADP + N1-(5-Phospho-D-ribosyl)glycinamide + H+ + Phosphate | cytosol | 6.3.4.13 | WP_093181126.1 | -
GART: GAR transformylase-T | ATP + Formate + N1-(5-Phospho-D-ribosyl)glycinamide => ADP + N2-Formyl-N1-(5-phospho-D-ribosyl)glycinamide + H+ + Phosphate | cytosol | 2.1.2.- | WP_093181112.1 | -
DHORD5: Dihydroorotic acid (menaquinone-8) | (S)-Dihydroorotate + Menaquinone 8 => Menaquinol 8 + Orotate | cytosol | - | WP_093183868.1 | -
IMPD: IMP dehydrogenase | H2O + IMP + NAD+ => H+ + NADH + Xanthosine 5'-phosphate | cytosol | 1.1.1.205 | WP_093182223.1 or WP_093184002.1 or (WP_093182220.1 and WP_093182223.1 and WP_093183968.1) | -
GMPS: GMP synthase | ATP + Ammonium + Xanthosine 5'-phosphate => AMP + GMP + 2 H+ + Diphosphate | cytosol | 6.3.5.2 | WP_093183421.1 or WP_093183964.1 | -
GMPS2: GMP synthase | ATP + L-Glutamine + H2O + Xanthosine 5'-phosphate => AMP + L-Glutamate + GMP + 2 H+ + Diphosphate | cytosol | 6.3.5.2 | WP_093182623.1 or WP_093183421.1 or WP_093183964.1 | -
OMPDC: Orotidine-5'-phosphate decarboxylase | H+ + Orotidine 5'-phosphate => CO2 + UMP | cytosol | 4.1.1.23 | WP_093182553.1 | -
PRASCSi: Phosphoribosylaminoimidazolesuccinocarboxamide synthase | 5-amino-1-(5-phospho-D-ribosyl)imidazole-4-carboxylate + L-Aspartate + ATP => (S)-2-[5-Amino-1-(5-phospho-D-ribosyl)imidazole-4-carboxamido]succinate + ADP + H+ + Phosphate | cytosol | 6.3.2.6 | WP_093181128.1 | -

Genes: WP_093181015.1, WP_093181125.1, WP_093182308.1, WP_093181895.1, WP_093184954.1, WP_093183868.1, WP_093181894.1, WP_093182303.1, WP_093181112.1, WP_093181246.1, WP_093183215.1, WP_093183421.1, WP_093183964.1, WP_093182623.1, WP_093182223.1, WP_093184002.1, WP_093182220.1, WP_093183968.1, WP_093182553.1, WP_093181667.1, WP_093181126.1, WP_093181247.1, WP_093181128.1, WP_093181135.1, WP_093181167.1